Nucleotide Salvage Pathway in Lutibacter flavus DSM 27993
Subsystem of EMBL GEMs Lutibacter flavus DSM 27993, a genome-scale metabolic model of Lutibacter flavus DSM 27993. It holds 94 reactions and 50 genes.
The model file names no subsystems; reactions are grouped by the subsystem or pathway that their identifiers have in BiGG, VMH, KEGG or MetaCyc, so a group may be only a fragment of its pathway.

- AMP + ATP <=> 2 ADP in the cytosol. Adenylate kinase (EC 2.7.4.3), encoded by WP_089379553.1.
- AMP + GTP <=> ADP + GDP in the cytosol. Adentylate kinase (GTP) (EC 2.7.4.4), encoded by WP_089377960.1 or WP_089379553.1.
- 2 ATP + H+ => P1,P4-Bis(5'-adenosyl) tetraphosphate + Diphosphate in the cytosol. Ap4A synthetase (EC 2.7.7), encoded by WP_089379545.1.
- P1,P4-Bis(5'-adenosyl) tetraphosphate + H2O => 2 ADP + 2 H+ in the cytosol. Ap4A hydrolase (EC 3.6.1.41), no gene assigned.
- ATP + H+ + H2O => ITP + Ammonium in the cytosol. ATP amine hydrolysis (spontaneous) (EC 3.5.4.18), spontaneous (no gene).
- AMP + ITP <=> ADP + IDP in the cytosol. Adentylate kinase (ITP), encoded by WP_089379553.1.
- H2O + ITP => H+ + IDP + Phosphate in the cytosol. Nucleoside-triphosphatase (ITP) (EC 3.6.1.5), encoded by WP_089376875.1 or WP_089379074.1.
- H2O + ITP => H+ + IMP + Diphosphate in the cytosol. Nucleoside triphosphate pyrophosphorylase (itp) (EC 3.6.1.8), encoded by WP_089376606.1 or WP_089377425.1.
- H2O + IMP => Inosine + Phosphate in the cytosol. 5'-nucleotidase (IMP) (EC 3.1.3.5), encoded by WP_089377311.1 or WP_089379210.1.
- Inosine + Phosphate <=> Hypoxanthine + Alpha-D-Ribose 1-phosphate in the cytosol. Purine-nucleoside phosphorylase (Inosine) (EC 2.4.2.15), encoded by WP_089378390.1.
- H2O + Hypoxanthine + Nicotinamide adenine dinucleotide => H+ + Nicotinamide adenine dinucleotide - reduced + Xanthine in the cytosol. Hypoxanthine dehydrogenase (EC 1.17.1.4), encoded by WP_089377726.1 or WP_089378316.1.
- Phosphate + Xanthosine <=> Alpha-D-Ribose 1-phosphate + Xanthine in the cytosol. Purine-nucleoside phosphorylase (Xanthosine) (EC 2.4.2.1), encoded by WP_089378390.1.
- Adenosine + Phosphate <=> Adenine + Alpha-D-Ribose 1-phosphate in the cytosol. Purine-nucleoside phosphorylase (Adenosine) (EC 2.4.2.1), encoded by WP_089378390.1.
- Adenine + H+ + H2O => Hypoxanthine + Ammonium in the cytosol. Adenine deaminase (EC 3.5.4.2), encoded by WP_089379284.1.
- Deoxyinosine + Phosphate <=> 2-Deoxy-D-ribose 1-phosphate + Hypoxanthine in the cytosol. Purine-nucleoside phosphorylase (Deoxyinosine) (EC 2.4.2.4), encoded by WP_089378390.1.
- Deoxyuridine + Phosphate <=> 2-Deoxy-D-ribose 1-phosphate + Uracil in the cytosol. Deoxyuridine phosphorylase (EC 2.4.2.4), encoded by WP_089378390.1.
- Deoxyadenosine + Phosphate <=> 2-Deoxy-D-ribose 1-phosphate + Adenine in the cytosol. Purine-nucleoside phosphorylase (Deoxyadenosine) (EC 2.4.2.1), encoded by WP_089378390.1.
- Deoxyguanosine + Phosphate <=> 2-Deoxy-D-ribose 1-phosphate + Guanine in the cytosol. Purine-nucleoside phosphorylase (Deoxyguanosine) (EC 2.4.2.4), encoded by WP_089378390.1.
- Phosphate + Thymidine <=> 2-Deoxy-D-ribose 1-phosphate + Thymine in the cytosol. Thymidine phosphorylase (EC 2.4.2.4), no gene assigned.
- Guanosine + Phosphate <=> Guanine + Alpha-D-Ribose 1-phosphate in the cytosol. Purine-nucleoside phosphorylase (Guanosine) (EC 2.4.2.15), encoded by WP_089378390.1.
- Phosphate + Uridine <=> Alpha-D-Ribose 1-phosphate + Uracil in the cytosol. Pyrimidine-nucleoside phosphorylase (uracil) (EC 2.4.2.3), encoded by WP_089376639.1.
- 5-Phospho-alpha-D-ribose 1-diphosphate + Uracil => Diphosphate + UMP in the cytosol. Uracil phosphoribosyltransferase (EC 2.4.2.9), encoded by WP_089377107.1 or WP_089377957.1 or WP_089378569.1.
- H2O + UMP => Phosphate + Uridine in the cytosol. 5'-nucleotidase (UMP) (EC 3.1.3.5), encoded by WP_089376474.1 or WP_089377311.1 or WP_089378532.1 or WP_089379210.1.
- ATP + Uridine => ADP + H+ + UMP in the cytosol. Uridine kinase  ATPUridine (EC 2.7.1.48), encoded by WP_089379268.1.
- ATP + UMP <=> ADP + UDP in the cytosol. UMP kinase (EC 2.7.4.4), encoded by WP_089377524.1 or WP_089379055.1.
- GTP + Uridine => GDP + H+ + UMP in the cytosol. Uridine kinase (GTP:Uridine) (EC 2.7.1.48), encoded by WP_089379268.1.
- Adenine + 5-Phospho-alpha-D-ribose 1-diphosphate => AMP + Diphosphate in the cytosol. Adenine phosphoribosyltransferase (EC 2.4.2.8), encoded by WP_089379353.1.
- H2O + Nicotinamide adenine dinucleotide + Xanthine => H+ + Nicotinamide adenine dinucleotide - reduced + Urate in the cytosol. Xanthine dehydrogenase (EC 1.17.1.4), encoded by WP_089377726.1 or WP_089378316.1.
- Cytosine + H+ + H2O => Ammonium + Uracil in the cytosol. Cytosine deaminase (EC 3.5.4.1), encoded by WP_089377855.1.
- ATP + CMP <=> ADP + CDP in the cytosol. Cytidylate kinase (CMP) (EC 2.7.4.25), encoded by WP_089377524.1.
- ATP + CDP <=> ADP + CTP in the cytosol. Nucleoside-diphosphate kinase (ATP:CDP) (EC 2.7.4.6), encoded by WP_089377451.1.
- CTP + H2O => CDP + H+ + Phosphate in the cytosol. Nucleoside-triphosphatase (CTP) (EC 3.6.1.5), encoded by WP_089379074.1.
- CDP + H+ + Phosphoenolpyruvate => CTP + Pyruvate in the cytosol. Pyruvate kinase(4) (EC 2.7.1.40), encoded by WP_089377622.1.
- CTP + H2O => CMP + H+ + Diphosphate in the cytosol. Nucleoside triphosphate pyrophosphorylase (ctp) (EC 3.6.1.8), encoded by WP_089377425.1 or WP_089378465.1.
- CTP + Reduced thioredoxin => DCTP + H2O + Oxidized thioredoxin in the cytosol. Ribonucleoside triphosphate reductase  CTP (EC 1.17.4.2), encoded by WP_089376418.1.
- ATP + DCDP <=> ADP + DCTP in the cytosol. Nucleoside-diphosphate kinase (ATP:dCDP) (EC 2.7.4.6), encoded by WP_089377451.1.
- DCTP + H2O => DCMP + H+ + Diphosphate in the cytosol. Nucleoside triphosphate pyrophosphorylase (dctp) (EC 3.6.1.65), encoded by WP_089377425.1 or WP_089378465.1.
- ATP + DCMP <=> ADP + DCDP in the cytosol. Cytidylate kinase (dCMP) (EC 2.7.4.25), encoded by WP_089377524.1.
- DCMP + H2O => Deoxycytidine + Phosphate in the cytosol. 5'-nucleotidase (dCMP) (EC 3.1.3.89), encoded by WP_089376474.1 or WP_089379210.1.
- Deoxycytidine + H+ + H2O => Deoxyuridine + Ammonium in the cytosol. Deoxycytidine deaminase (EC 3.5.4.5), encoded by WP_089378412.1.
- ATP + Deoxyuridine => ADP + DUMP + H+ in the cytosol. Deoxyuridine kinase (ATP:Deoxyuridine) (EC 2.7.1.21), encoded by WP_089377967.1.
- DUMP + H2O => Deoxyuridine + Phosphate in the cytosol. 5'-nucleotidase (dUMP) (EC 3.1.3.89), encoded by WP_089376474.1 or WP_089378532.1 or WP_089379210.1.
- DUMP + 5,10-Methylenetetrahydrofolate => 7,8-Dihydrofolate + DTMP in the cytosol. Thymidylate synthase (EC 2.1.1.45), encoded by WP_089379489.1.
- ATP + DTMP <=> ADP + DTDP in the cytosol. DTMP kinase (EC 2.7.4.9), no gene assigned.
- ATP + DTDP <=> ADP + DTTP in the cytosol. Nucleoside-diphosphate kinase (ATP:dTDP) (EC 2.7.4.6), encoded by WP_089377451.1.
- DTTP + H2O => DTMP + H+ + Diphosphate in the cytosol. Nucleoside triphosphate pyrophosphorylase (dttp) (EC 3.6.1.19), encoded by WP_089377425.1.
- DTMP + H2O => Phosphate + Thymidine in the cytosol. 5'-nucleotidase (dTMP) (EC 3.1.3.89), encoded by WP_089376474.1 or WP_089378532.1 or WP_089379210.1.
- ATP + Thymidine => ADP + DTMP + H+ in the cytosol. Thymidine kinase (ATP:thymidine) (EC 2.7.1.21), encoded by WP_089377967.1.
- ATP + DUMP <=> ADP + DUDP in the cytosol. Uridylate kinase (dUMP) (EC 2.7.4.9), encoded by WP_089377524.1.
- ATP + DUDP <=> ADP + DUTP in the cytosol. Nucleoside-diphosphate kinase (ATP:dUDP) (EC 2.7.4.6), encoded by WP_089377451.1.
- DUTP + H2O => DUMP + H+ + Diphosphate in the cytosol. DUTP diphosphatase (EC 3.6.1.23), encoded by WP_089377746.1.
- CDP + Reduced thioredoxin => DCDP + H2O + Oxidized thioredoxin in the cytosol. Ribonucleoside-diphosphate reductase (CDP) (EC 1.17.4.1), encoded by WP_089379149.1 or WP_089379319.1 or WP_089379648.1 or (WP_089377827.1 and WP_089377828.1) or (WP_089376418.1 and WP_089377827.1 and WP_089377828.1).
- 2 GTP => 2 Diphosphate + Cyclic diguanosine monophosphate in the cytosol. Diguanylate cyclase, encoded by WP_089376416.1 or WP_089377060.1 or WP_089378059.1 or WP_089378302.1 or WP_089378479.1 or WP_089378771.1.
- GTP + H+ + H2O => Ammonium + XTP in the cytosol. GTP amine hydrolysis (spontaneous), spontaneous (no gene).
- H2O + XTP => H+ + Diphosphate + Xanthosine 5'-phosphate in the cytosol. Nucleoside triphosphate pyrophosphorylase (xtp) (EC 3.6.1.66), encoded by WP_089376606.1.
- H2O + Xanthosine 5'-phosphate => Phosphate + Xanthosine in the cytosol. 5'-nucleotidase (XMP) (EC 3.1.3.5), encoded by WP_089376474.1 or WP_089377311.1 or WP_089379210.1.
- H2O + 5-Phosphoguanylyl(3->5)guanosine => 2 GMP + H+ in the cytosol. Linear diguanylate phosphodiesterase, no gene assigned.
- ATP + GMP <=> ADP + GDP in the cytosol. Guanylate kinase (GMP:ATP) (EC 2.7.4.8), encoded by WP_089377960.1.
- GMP + H2O => Guanosine + Phosphate in the cytosol. 5'-nucleotidase (GMP) (EC 3.1.3.5), encoded by WP_089376474.1 or WP_089377311.1 or WP_089379210.1.
- ATP + GDP <=> ADP + GTP in the cytosol. Nucleoside-diphosphate kinase (ATP:GDP) (EC 2.7.4.6), encoded by WP_089377451.1.
- ATP + UDP <=> ADP + UTP in the cytosol. Nucleoside-diphosphate kinase (ATP:UDP) (EC 2.7.4.6), encoded by WP_089377451.1.
- H2O + UTP => H+ + Diphosphate + UMP in the cytosol. Nucleoside triphosphate pyrophosphorylase (utp) (EC 3.6.1.8), encoded by WP_089377425.1.
- Reduced thioredoxin + UTP => DUTP + H2O + Oxidized thioredoxin in the cytosol. Ribonucleoside triphosphate reductase  UTP (EC 1.17.4.2), encoded by WP_089376418.1.
- ATP + H+ + Nicotinate D-ribonucleotide <=> Deamino-NAD+ + Diphosphate in the cytosol. Nicotinate-nucleotide adenylyltransferase (EC 2.7.7.18), encoded by WP_089377961.1.
- CMP + H2O => Cytidine + Phosphate in the cytosol. 5'-nucleotidase (CMP) (EC 3.1.3.91), encoded by WP_089376474.1 or WP_089377311.1 or WP_089379210.1.
- Cytidine + H+ + H2O => Ammonium + Uridine in the cytosol. Cytidine deaminase (EC 3.5.4.5), encoded by WP_089378412.1.
- ATP + Cytidine => ADP + CMP + H+ in the cytosol. ATP:cytidine 5'-phosphotransferase (EC 2.7.1.48), encoded by WP_089379268.1.
- Cytidine + GTP => CMP + GDP + H+ in the cytosol. Cytidine kinase (GTP) (EC 2.7.1.48), encoded by WP_089379268.1.
- AMP + H2O => Adenosine + Phosphate in the cytosol. 5'-nucleotidase (AMP) (EC 3.1.3.5), encoded by WP_089376474.1 or WP_089377311.1 or WP_089379210.1.
- Adenosine + H+ + H2O => Inosine + Ammonium in the cytosol. Adenosine deaminase (EC 3.5.4.4), encoded by WP_089377362.1.
- Adenosine + ATP => ADP + AMP + H+ in the cytosol. Adenosine kinase (EC 2.7.1.74), encoded by WP_089377940.1 or WP_089379125.1 or WP_089379553.1.
- GTP + H2O => GDP + H+ + Phosphate in the cytosol. Nucleoside-triphosphatase (GTP) (EC 3.6.5.6), encoded by WP_089379074.1.
- GTP + H2O => GMP + H+ + Diphosphate in the cytosol. Nucleoside triphosphate pyrophosphorylase (gtp) (EC 3.6.1.8), encoded by WP_089377425.1 or WP_089378319.1.
- ATP + H2O => AMP + H+ + Diphosphate in the cytosol. Nucleoside triphosphate pyrophosphorylase (atp) (EC 3.6.1.8), encoded by WP_089377425.1.
- H+ + Phosphoenolpyruvate + UDP => Pyruvate + UTP in the cytosol. Pyruvate kinase(2) (EC 2.7.1.40), encoded by WP_089377622.1.
- GDP + H+ + Phosphoenolpyruvate => GTP + Pyruvate in the cytosol. Pyruvate kinase(3) (EC 2.7.1.40), encoded by WP_089377622.1.
- ADP + Reduced thioredoxin => DADP + H2O + Oxidized thioredoxin in the cytosol. Ribonucleoside-diphosphate reductase (ADP) (EC 1.17.4.1), encoded by WP_089379149.1 or WP_089379319.1 or WP_089379648.1 or (WP_089377827.1 and WP_089377828.1) or (WP_089376418.1 and WP_089377827.1 and WP_089377828.1).
- ATP + DAMP <=> ADP + DADP in the cytosol. Deoxyadenylate kinase (EC 2.7.4.3), encoded by WP_089377416.1 or WP_089379553.1.
- ATP + DADP <=> ADP + DATP in the cytosol. Nucleoside-diphosphate kinase (ATP:dADP) (EC 2.7.4.6), encoded by WP_089377451.1.
- DATP + H+ + H2O => DITP + Ammonium in the cytosol. DATP amine hydrolysis (spontaneous), spontaneous (no gene).
- DITP + H2O => DIMP + H+ + Diphosphate in the cytosol. Nucleoside triphosphate pyrophosphorylase (ditp) (EC 3.6.1.66), encoded by WP_089376606.1 or WP_089377425.1.
- DIMP + H2O => Deoxyinosine + Phosphate in the cytosol. 5'-nucleotidase (dIMP), no gene assigned.
- DATP + H2O => DAMP + H+ + Diphosphate in the cytosol. Nucleoside triphosphate pyrophosphorylase (datp) (EC 3.6.1.19), encoded by WP_089377425.1.
- DAMP + H2O => Deoxyadenosine + Phosphate in the cytosol. 5'-nucleotidase (dAMP) (EC 3.1.3.89), encoded by WP_089376474.1 or WP_089379210.1.
- Deoxyadenosine + H+ + H2O => Deoxyinosine + Ammonium in the cytosol. Deoxyadenosine deaminase (EC 3.5.4.4), encoded by WP_089377362.1.
- GDP + Reduced thioredoxin => DGDP + H2O + Oxidized thioredoxin in the cytosol. Ribonucleoside-diphosphate reductase (GDP) (EC 1.17.4.1), encoded by WP_089379149.1 or WP_089379319.1 or WP_089379648.1 or (WP_089377827.1 and WP_089377828.1) or (WP_089376418.1 and WP_089377827.1 and WP_089377828.1).
- ATP + DGMP <=> ADP + DGDP in the cytosol. Deoxyguanylate kinase (dGMP:ATP) (EC 2.7.4.8), encoded by WP_089377960.1.
- ATP + DGDP <=> ADP + DGTP in the cytosol. Nucleoside-diphosphate kinase (ATP:dGDP) (EC 2.7.4.6), encoded by WP_089377451.1.
- DGTP + H2O => DGMP + H+ + Diphosphate in the cytosol. Nucleoside triphosphate pyrophosphorylase (dgtp) (EC 3.6.1.19), encoded by WP_089377425.1 or WP_089378319.1.
- DGMP + H2O => Deoxyguanosine + Phosphate in the cytosol. 5'-nucleotidase (dGMP) (EC 3.1.3.89), encoded by WP_089376474.1 or WP_089379210.1.
- DGTP + H2O => Deoxyguanosine + Inorganic triphosphate in the cytosol. Nucleoside triphosphate tripolyhydrolase (EC 3.1.5.1), encoded by WP_089377813.1.
- Reduced thioredoxin + UDP => DUDP + H2O + Oxidized thioredoxin in the cytosol. Ribonucleoside-diphosphate reductase (UDP) (EC 1.17.4.1), encoded by WP_089379149.1 or WP_089379319.1 or WP_089379648.1 or (WP_089377827.1 and WP_089377828.1) or (WP_089376418.1 and WP_089377827.1 and WP_089377828.1).
- ATP + Reduced thioredoxin => DATP + H2O + Oxidized thioredoxin in the cytosol. Ribonucleoside triphosphate reductase  ATP (EC 1.17.4.2), encoded by WP_089376418.1.
- GTP + Reduced thioredoxin => DGTP + H2O + Oxidized thioredoxin in the cytosol. Ribonucleoside triphosphate reductase  GTP (EC 1.17.4.2), encoded by WP_089376418.1.